Pathway: Thiamine metabolism - Fusobacterium polymorphum
KEGG pathway fpol00730
Organism: Fusobacterium polymorphum (Prokaryotes > Bacteria > Fusobacteriota > Fusobacterium)
The steps and any description are KEGG's general ones. This genome's genes are matched to them by orthology.
Class: Metabolism > Metabolism of cofactors and vitamins

## Thiamine biosynthesis, prokaryotes, AIR (+ DXP/tyrosine) => TMP/TPP (module M00127, partly present)
1. Sulfur-carrier protein => Adenylyl-[sulfur-carrier protein]. Sulfur-carrier protein + ATP <=> Adenylyl-[sulfur-carrier protein] + Diphosphate (R07459, EC 2.7.7.73). Catalysed by sulfur carrier protein ThiS adenylyltransferase: moeB_1 (ERS445057_00300).
2. Adenylyl-[sulfur-carrier protein] => Thiocarboxy-[sulfur-carrier protein]. Reaction R07461. No gene is listed for this step.
3. New starting compound: L-Tyrosine => Iminoglycine. L-Tyrosine + S-Adenosyl-L-methionine + Reduced acceptor <=> Iminoglycine + 4-Cresol + 5'-Deoxyadenosine + L-Methionine + Acceptor (R10246, EC 4.1.99.19). Catalysed by 2-iminoacetate synthase: thiH (ERS445057_00302).
4. 1-Deoxy-D-xylulose 5-phosphate + Iminoglycine + Thiocarboxy-[sulfur-carrier protein] => 2-[(2R,5Z)-2-Carboxy-4-methylthiazol-5(2H)-ylidene]ethyl phosphate. 1-Deoxy-D-xylulose 5-phosphate + Iminoglycine + Thiocarboxy-[sulfur-carrier protein] <=> 2-[(2R,5Z)-2-Carboxy-4-methylthiazol-5(2H)-ylidene]ethyl phosphate + Sulfur-carrier protein + 2 H2O (R10247, EC 2.8.1.10). Catalysed by thiazole synthase: thiG (ERS445057_00301).
5. 2-[(2R,5Z)-2-Carboxy-4-methylthiazol-5(2H)-ylidene]ethyl phosphate => 2-(2-Carboxy-4-methylthiazol-5-yl)ethyl phosphate. Reaction R09977. No gene is listed for this step.
6. New starting compound: Aminoimidazole ribotide => 4-Amino-2-methyl-5-(phosphooxymethyl)pyrimidine. Aminoimidazole ribotide + S-Adenosyl-L-methionine <=> 4-Amino-2-methyl-5-(phosphooxymethyl)pyrimidine + 5'-Deoxyadenosine + L-Methionine + Formate + CO (R03472, EC 4.1.99.17). Catalysed by phosphomethylpyrimidine synthase: thiC (ERS445057_00298).
7. 4-Amino-2-methyl-5-(phosphooxymethyl)pyrimidine => 4-Amino-5-hydroxymethyl-2-methylpyrimidine diphosphate. ATP + 4-Amino-2-methyl-5-(phosphooxymethyl)pyrimidine <=> ADP + 4-Amino-5-hydroxymethyl-2-methylpyrimidine diphosphate (R04509, EC 2.7.4.7). Catalysed by hydroxymethylpyrimidine/phosphomethylpyrimidine kinase: thiD (ERS445057_00296).
8. 4-Amino-5-hydroxymethyl-2-methylpyrimidine diphosphate + 2-(2-Carboxy-4-methylthiazol-5-yl)ethyl phosphate => Thiamin monophosphate. 4-Amino-5-hydroxymethyl-2-methylpyrimidine diphosphate + 2-(2-Carboxy-4-methylthiazol-5-yl)ethyl phosphate <=> Thiamin monophosphate + Diphosphate + CO2 (R10712, EC 2.5.1.3). Catalysed by thiamine-phosphate pyrophosphorylase: thiE (ERS445057_00297), tenI (ERS445057_00303).
9. Thiamin monophosphate => Thiamin diphosphate. Reaction R00617. No gene is listed for this step.

## Thiamine salvage pathway, HMP/HET => TMP (module M00899, partly present)
1. 5-(2-Hydroxyethyl)-4-methylthiazole => 4-Methyl-5-(2-phosphooxyethyl)thiazole. Reaction R04448. No gene is listed for this step.
2. New starting compound: 4-Amino-5-hydroxymethyl-2-methylpyrimidine => 4-Amino-2-methyl-5-(phosphooxymethyl)pyrimidine. ATP + 4-Amino-5-hydroxymethyl-2-methylpyrimidine <=> ADP + 4-Amino-2-methyl-5-(phosphooxymethyl)pyrimidine (R03471, EC 2.7.1.49). Catalysed by hydroxymethylpyrimidine/phosphomethylpyrimidine kinase: thiD.
3. 4-Amino-2-methyl-5-(phosphooxymethyl)pyrimidine => 4-Amino-5-hydroxymethyl-2-methylpyrimidine diphosphate. Reaction R04509 (thiD), as in step 7 of module M00127.
4. 4-Amino-5-hydroxymethyl-2-methylpyrimidine diphosphate + 4-Methyl-5-(2-phosphooxyethyl)thiazole => Thiamin monophosphate. 4-Amino-5-hydroxymethyl-2-methylpyrimidine diphosphate + 4-Methyl-5-(2-phosphooxyethyl)thiazole <=> Diphosphate + Thiamin monophosphate (R03223, EC 2.5.1.3). Catalysed by thiamine-phosphate pyrophosphorylase: thiE, tenI.

## Further reactions
Thiamin monophosphate => Thiamine. Thiamin monophosphate + H2O <=> Thiamine + Orthophosphate (R02135, EC 3.1.3.100). Catalysed by ribosome biogenesis GTPase / thiamine phosphate phosphatase: rsgA (ERS445057_01563).
Thiamine => Thiamin diphosphate. ATP + Thiamine <=> AMP + Thiamin diphosphate (R00619, EC 2.7.6.2). Catalysed by thiamine pyrophosphokinase: thiN (ERS445057_01343).
Thiamin diphosphate => Thiamin monophosphate. Thiamin diphosphate + H2O <=> Thiamin monophosphate + Orthophosphate (R00615, EC 3.6.1.-). Catalysed by ribosome biogenesis GTPase / thiamine phosphate phosphatase: rsgA.
Thiamin diphosphate => Thiamin triphosphate. Thiamin diphosphate + ADP <=> Thiamin triphosphate + AMP (R11319, EC 2.7.4.3). Catalysed by adenylate kinase: ERS445057_00890.
D-Glyceraldehyde 3-phosphate + Pyruvate => 1-Deoxy-D-xylulose 5-phosphate. Pyruvate + D-Glyceraldehyde 3-phosphate <=> 1-Deoxy-D-xylulose 5-phosphate + CO2 (R05636, EC 2.2.1.7). Catalysed by 1-deoxy-D-xylulose-5-phosphate synthase: dxs_2 (ERS445057_00988), dxs_3 (ERS445057_02077).
[Enzyme]-cysteine + L-Cysteine => [Enzyme]-S-sulfanylcysteine. [Enzyme]-cysteine + L-Cysteine <=> [Enzyme]-S-sulfanylcysteine + L-Alanine (R07460, EC 2.8.1.7). Catalysed by cysteine desulfurase: nifS (ERS445057_02297).
